Organism: Triticum dicoccoides

Inferred computationally, by protein orthology, from the curated rice pathway; names of forms and residue numbers follow that pathway's proteins.

Steps (the source gives no order):

Step 1: isopentenyl-diphosphate delta-isomerase
Equation: IPPP -> DMAPP
Takes place in: plastid stroma
Catalyst: isopentenyl-diphosphate delta-isomerase, isopentenyl-diphosphate delta-isomerase activity (EC 5.3.3.2)
Where:
  IPPP = isopentenyl diphosphate(3-)
  DMAPP = prenyl diphosphate
  isopentenyl-diphosphate delta-isomerase = any of Homologues of hydrolase (LOC_OS07G36190.1), Homologues of hydrolase (LOC_OS05G34180.1)
  Homologues of hydrolase (LOC_OS07G36190.1) = any of LOC119363401, TRIDC2AG028390
  Homologues of hydrolase (LOC_OS05G34180.1) = any of TRIDC1AG038690, TRIDC1BG043970
Follows, from another pathway: 1-hydroxy-2-methyl-2-(E)-butenyl 4-diphosphate+NAD(P)H+H+->delta3-isopentenyl-PP+NAD(P)++H2O

Step 2: a trans-polyisoprenyln-PP+delta3-isopentenyl-PP->a trans-polyisoprenyln-PP+diphosphate
Equation: a trans-polyisoprenyln-PP + IPPP -> a trans-polyisoprenyln-PP + PPi
Takes place in: plastid stroma
Catalyst: Homologues of polyprenyl synthetase (LOC_OS05G50550.1), transferase activity, transferring alkyl or aryl (other than methyl) groups (EC 2.5, 2.5.1)
Where:
  Homologues of polyprenyl synthetase (LOC_OS05G50550.1) = any of LOC119293764, TRIDC1BG071020

Step 3: di-trans,poly-cis-decaprenylcistransferase
Equation: a cis,trans-polyisoprenyln-PP + IPPP -> a cis,trans-polyisoprenyln-PP + PPi
Takes place in: plastid stroma
Catalyst: Homologues of dehydrodolichyl diphosphate synthase (LOC_OS07G41680.1), transferase activity, transferring alkyl or aryl (other than methyl) groups (EC 2.5, 2.5.1)
Where:
  Homologues of dehydrodolichyl diphosphate synthase (LOC_OS07G41680.1) = any of LOC119329499, LOC119336441

Participating genes (8): LOC119293764, LOC119329499, LOC119336441, LOC119363401, TRIDC1AG038690, TRIDC1BG043970, TRIDC1BG071020, TRIDC2AG028390

These steps make up the pathway: Polyisoprenoid biosynthesis
Plant Reactome R-TDI-1119367; GO: isoprenoid biosynthetic process (GO:0008299)

Parent pathway: Secondary metabolism